One subsystem of EMBL GEMs Massilia namucuonensis CGMCC 1 11014, a genome-scale metabolic model of Massilia namucuonensis CGMCC 1 11014: 5 reactions and 8 genes.
The model file names no subsystems; reactions are grouped by the subsystem or pathway that their identifiers have in BiGG, VMH, KEGG or MetaCyc, so a group may be only a fragment of its pathway.

1. Lacaldehyde reductase (R-propane-1,2-diol forming), EC 1.1.1.77
   H+ + D-Lactaldehyde + NADH ⇌ (R)-Propane-1,2-diol + NAD+  (cytosol)
   Genes: WP_093553803.1

2. Methylglyoxal synthase, EC 4.2.3.3
   Dihydroxyacetone phosphate → Methylglyoxal + Phosphate  (cytosol)
   Genes: WP_093553433.1 or WP_093555892.1 (can also be spontaneous)

3. Aldose reductase (methylglyoxal), EC 1.1.1.-
   H+ + Methylglyoxal + NADPH → Acetol + NADP+  (cytosol)
   Genes: WP_093554536.1 or WP_093560934.1

4. Lactoylglutathione lyase, EC 4.4.1.5
   Reduced glutathione + Methylglyoxal → (R)-S-Lactoylglutathione  (cytosol)
   Genes: WP_093556946.1

5. Hydroxyacylglutathione hydrolase, EC 3.1.2.6
   H2O + (R)-S-Lactoylglutathione → Reduced glutathione + H+ + D-Lactate  (cytosol)
   Genes: WP_093554468.1 or WP_093555043.1

Genes: WP_093554536.1, WP_093560934.1, WP_093554468.1, WP_093555043.1, WP_093553803.1, WP_093556946.1, WP_093553433.1, WP_093555892.1

Subsystem: Methylglyoxal Metabolism